Arginine and proline metabolism in Lentimicrobium saccharophilum TBC1
Subsystem of EMBL GEMs Lentimicrobium saccharophilum TBC1, a genome-scale metabolic model of Lentimicrobium saccharophilum TBC1. It holds 20 reactions and 17 genes.
The model file names no subsystems; reactions are grouped by the subsystem or pathway that their identifiers have in BiGG, VMH, KEGG or MetaCyc, so a group may be only a fragment of its pathway.

reaction | equation | compartment | EC | gene rule | PMID
Acetylornithine deacetylase | N2-Acetyl-L-ornithine + H2O → Acetate + Ornithine | cytosol | 3.5.1.16 | WP_062038644.1 | -
Ornithine carbamoyltransferase | Carbamoyl phosphate + Ornithine ⇌ L-Citrulline + H+ + Phosphate | cytosol | 2.1.3.3 | WP_062038647.1 or WP_062043474.1 | -
Adenosylmethionine decarboxylase | S-Adenosyl-L-methionine + H+ → S-Adenosylmethioninamine + CO2 | cytosol | 4.1.1.50 | - | -
Spermidine synthase | S-Adenosylmethioninamine + Putrescine → 5-Methylthioadenosine + H+ + Spermidine | cytosol | 2.5.1.16 | WP_062044307.1 | -
5  methylthioadenosine phosphorylase | 5-Methylthioadenosine + Phosphate → Adenine + 5-Methylthio-5-deoxy-D-ribose 1-phosphate | cytosol | 2.4.2.28 | - | -
5-methylthioribose-1-phosphate isomerase | 5-Methylthio-5-deoxy-D-ribose 1-phosphate ⇌ 5-Methylthio-5-deoxy-D-ribulose 1-phosphate | cytosol | 5.3.1.23 | WP_062037071.1 or WP_062037311.1 | -
5-Methylthio-5-deoxy-D-ribulose 1-phosphate dehydratase | 5-Methylthio-5-deoxy-D-ribulose 1-phosphate → H2O + 2,3-diketo-5-methylthio-1-phosphopentane | cytosol | 4.2.1.109 | - | -
2,3-diketo-5-methylthio-1-phosphopentane degradation reaction | 3 H2O + 2 NAD+ + 2,3-diketo-5-methylthio-1-phosphopentane → Formate + 4 H+ + 2 NADH + Phosphate + 2-keto-4-methylthiobutyrate | cytosol | - | - | -
2-keto-4-methylthiobutyrate transamination | L-Glutamate + 2-keto-4-methylthiobutyrate → 2-Oxoglutarate + L-Methionine | cytosol | 2.6.1.5, 2.6.1.57 | WP_062038530.1 | -
Acetylornithine transaminase | N2-Acetyl-L-ornithine + 2-Oxoglutarate ⇌ N-Acetyl-L-glutamate 5-semialdehyde + L-Glutamate | cytosol | 2.6.1.11 | WP_062037109.1 | -
N-acetylornithine deacetylase | N-Acetyl-L-glutamate 5-semialdehyde + H2O → Acetate + L-Glutamate 5-semialdehyde | cytosol | - | WP_062038644.1 | -
N-acetylglutamate synthase | Acetyl-CoA + L-Glutamate → N-Acetyl-L-glutamate + CoA + H+ | cytosol | 2.3.1.1 | - | -
Aminopeptidase (pro-gly) | H2O + L-Prolinylglycine → Glycine + L-Proline | cytosol | - | WP_062039356.1 | -
Proline dehydrogenase | FAD + L-Proline → 1-Pyrroline-5-carboxylate + FADH2 + H+ | cytosol | 1.5.99.8 | WP_062039816.1 | -
1-pyrroline-5-carboxylate dehydrogenase | 1-Pyrroline-5-carboxylate + 2 H2O + NAD+ → L-Glutamate + H+ + NADH | cytosol | 1.5.1.12 | WP_062039816.1 or WP_062045073.1 | -
Arginine decarboxylase | L-Arginine + H+ → Agmatine + CO2 | cytosol | 4.1.1.19 | WP_062037837.1 | -
Agmatinase | Agmatine + H2O → Putrescine + Urea | cytosol | 3.5.3.11 | WP_062037843.1 or WP_062039620.1 | -
Carbamoyl-phosphate synthase (glutamine-hydrolysing) | 2 ATP + L-Glutamine + H2O + Bicarbonate → 2 ADP + Carbamoyl phosphate + L-Glutamate + 2 H+ + Phosphate | cytosol | 6.3.5.5 | WP_062041426.1 or (WP_062041426.1 and WP_062041429.1) | -
Succinate-semialdehyde dehydrogenase (NAD) | H2O + NAD+ + Succinic semialdehyde → 2 H+ + NADH + Succinate | cytosol | 1.2.1.24 | WP_062042640.1 | -
Succinate-semialdehyde dehydrogenase (NADP) | H2O + NADP+ + Succinic semialdehyde → 2 H+ + NADPH + Succinate | cytosol | 1.2.1.79 | WP_062042640.1 | -

Genes: WP_062038644.1, WP_062037109.1, WP_062037843.1, WP_062039620.1, WP_062039356.1, WP_062037837.1, WP_062041426.1, WP_062041429.1, WP_062037071.1, WP_062037311.1, WP_062038647.1, WP_062043474.1, WP_062039816.1, WP_062045073.1, WP_062044307.1, WP_062042640.1, WP_062038530.1